# Nutrient uptake > sulfur assimilation > sulfate assimilation > adenosine phosphosulfate kinase (APK)

Organism: Triticum aestivum
Source: MapMan bin assignment (PLAZA 5.0)

Genes assigned to this bin (10):
- LOC123044466 (adenylyl-sulfate kinase 3)
- LOC123052326 (adenylyl-sulfate kinase 3)
- LOC123057800 (adenylyl-sulfate kinase 3)
- LOC123064769 (adenylyl-sulfate kinase 3)
- LOC123073928 (adenylyl-sulfate kinase 3)
- LOC123083820 (adenylyl-sulfate kinase 1, chloroplastic-like)
- LOC123084986 (adenylyl-sulfate kinase 3)
- LOC123093083 (adenylyl-sulfate kinase 3)
- LOC123098361 (adenylyl-sulfate kinase 3)
- LOC123188081 (adenylyl-sulfate kinase 3)

Identifier: 25.2.1.2
Parent bin: Nutrient uptake > sulfur assimilation > sulfate assimilation
